# Protein homeostasis > ubiquitin-proteasome system > 26S proteasome > 19S regulatory particle > non-ATPase components > regulatory component RPN2

Organism: Tripterygium wilfordii
Source: MapMan bin assignment (PLAZA 5.0)

Genes assigned to this bin (2):
- TWI53G1146
- TWI73G0115

Identifier: 19.2.5.2.2.2
Parent bin: Protein homeostasis > ubiquitin-proteasome system > 26S proteasome > 19S regulatory particle > non-ATPase components
